Pentose phosphate pathway in Chlorobium limicola DSM 245
Subsystem of EMBL GEMs Chlorobium limicola DSM 245, a genome-scale metabolic model of Chlorobium limicola DSM 245. It holds 11 reactions and 9 genes.
The model file names no subsystems; reactions are grouped by the subsystem or pathway that their identifiers have in BiGG, VMH, KEGG or MetaCyc, so a group may be only a fragment of its pathway.

reaction | equation | compartment | EC | gene rule | PMID
G6PBDH: Beta-D-Glucose-6-phosphate NADP+ 1-oxoreductase | NADP+ + Beta D glucose 6 phosphate → 6-phospho-D-glucono-1,5-lactone + H+ + NADPH | cytosol | 1.1.1.49 | WP_012466974.1 | -
G6PDH2r: Glucose 6-phosphate dehydrogenase | D-Glucose 6-phosphate + NADP+ ⇌ 6-phospho-D-glucono-1,5-lactone + H+ + NADPH | cytosol | 1.1.1.49 | WP_012466974.1 | -
PGL: 6-phosphogluconolactonase | 6-phospho-D-glucono-1,5-lactone + H2O → 6-Phospho-D-gluconate + H+ | cytosol | 3.1.1.31 | WP_081429896.1 | -
GND: Phosphogluconate dehydrogenase | 6-Phospho-D-gluconate + NADP+ → CO2 + NADPH + D-Ribulose 5-phosphate | cytosol | 1.1.1.44 | WP_012466975.1 | -
RPE: Ribulose 5-phosphate 3-epimerase | D-Ribulose 5-phosphate ⇌ D-Xylulose 5-phosphate | cytosol | 5.1.3.1 | WP_012465443.1 | -
TKT1: Transketolase | Alpha-D-Ribose 5-phosphate + D-Xylulose 5-phosphate ⇌ Glyceraldehyde 3-phosphate + Sedoheptulose 7-phosphate | cytosol | 2.2.1.1 | WP_012465832.1 and WP_012466129.1 | -
TALA: Transaldolase | Glyceraldehyde 3-phosphate + Sedoheptulose 7-phosphate ⇌ D-Erythrose 4-phosphate + D-Fructose 6-phosphate | cytosol | 2.2.1.2 | WP_012467362.1 | -
FBA3: Sedoheptulose 1,7-bisphosphate D-glyceraldehyde-3-phosphate-lyase | Sedoheptulose 1,7-bisphosphate ⇌ Dihydroxyacetone phosphate + D-Erythrose 4-phosphate | cytosol | 4.1.2.13 | - | -
TKT2: Transketolase | D-Erythrose 4-phosphate + D-Xylulose 5-phosphate ⇌ D-Fructose 6-phosphate + Glyceraldehyde 3-phosphate | cytosol | 2.2.1.1 | WP_012465832.1 and WP_012466129.1 | -
PFK_3: Phosphofructokinase (s7p) | ATP + Sedoheptulose 7-phosphate → ADP + H+ + Sedoheptulose 1,7-bisphosphate | cytosol | 2.7.1.11 | WP_012465426.1 | -
RPI: Ribose-5-phosphate isomerase | Alpha-D-Ribose 5-phosphate ⇌ D-Ribulose 5-phosphate | cytosol | 5.3.1.6 | WP_012466202.1 | -

Genes: WP_012466974.1, WP_012466975.1, WP_012465426.1, WP_081429896.1, WP_012465443.1, WP_012466202.1, WP_012467362.1, WP_012465832.1, WP_012466129.1